Transport, Inner Membrane in Oscillochloris trichoides DG 6
Subsystem of EMBL GEMs Oscillochloris trichoides DG 6, a genome-scale metabolic model of Oscillochloris trichoides DG 6. It holds 94 reactions and 32 genes.
The model file names no subsystems; reactions are grouped by the subsystem or pathway that their identifiers have in BiGG, VMH, KEGG or MetaCyc, so a group may be only a fragment of its pathway.

1. 1,2 diacylglycerol transport via flipping (periplasm to cytoplasm, n-C12:0) (12DGR120tipp)
   1,2-Diacyl-sn-glycerol (didodecanoyl, n-C12:0) [periplasm] → 1,2-Diacyl-sn-glycerol (didodecanoyl, n-C12:0) [cytosol]

2. 1,2 diacylglycerol transport via flipping (periplasm to cytoplasm, n-C14:0) (12DGR140tipp)
   1,2-Diacyl-sn-glycerol (ditetradecanoyl, n-C14:0) [periplasm] → 1,2-Diacyl-sn-glycerol (ditetradecanoyl, n-C14:0) [cytosol]

3. 1,2 diacylglycerol transport via flipping (periplasm to cytoplasm, n-C14:1) (12DGR141tipp)
   1,2-Diacyl-sn-glycerol (ditetradec-7-enoyl, n-C14:1) [periplasm] → 1,2-Diacyl-sn-glycerol (ditetradec-7-enoyl, n-C14:1) [cytosol]

4. 1,2 diacylglycerol transport via flipping (periplasm to cytoplasm, n-C16:0) (12DGR160tipp)
   1,2-Diacyl-sn-glycerol (dihexadecanoyl, n-C16:0) [periplasm] → 1,2-Diacyl-sn-glycerol (dihexadecanoyl, n-C16:0) [cytosol]

5. 1,2 diacylglycerol transport via flipping (periplasm to cytoplasm, n-C16:1) (12DGR161tipp)
   1,2-Diacyl-sn-glycerol (dihexadec-9-enoyl, n-C16:1) [periplasm] → 1,2-Diacyl-sn-glycerol (dihexadec-9-enoyl, n-C16:1) [cytosol]

6. 1,2 diacylglycerol transport via flipping (periplasm to cytoplasm, n-C18:0) (12DGR180tipp)
   1,2-Diacyl-sn-glycerol (dioctadecanoyl, n-C18:0) [periplasm] → 1,2-Diacyl-sn-glycerol (dioctadecanoyl, n-C18:0) [cytosol]

7. 1,2 diacylglycerol transport via flipping (periplasm to cytoplasm, n-C18:1) (12DGR181tipp)
   1,2-Diacyl-sn-glycerol (dioctadec-11-enoyl, n-C18:1) [periplasm] → 1,2-Diacyl-sn-glycerol (dioctadec-11-enoyl, n-C18:1) [cytosol]

8. 2-Acyl-sn-glycero-3-phosphoethanolamine (n-C14:0) transporter via facilitated diffusion (periplasm) (2AGPE140tipp)
   2-Acyl-sn-glycero-3-phosphoethanolamine (n-C14:0) [periplasm] → 2-Acyl-sn-glycero-3-phosphoethanolamine (n-C14:0) [cytosol]

9. 2-Acyl-sn-glycero-3-phosphoethanolamine (n-C14:1) transporter via facilitated diffusion (periplasm) (2AGPE141tipp)
   2-Acyl-sn-glycero-3-phosphoethanolamine (n-C14:1) [periplasm] → 2-Acyl-sn-glycero-3-phosphoethanolamine (n-C14:1) [cytosol]

10. 2-Acyl-sn-glycero-3-phosphoethanolamine (n-C16:0) transporter via facilitated diffusion (periplasm) (2AGPE160tipp)
   2-Acyl-sn-glycero-3-phosphoethanolamine (n-C16:0) [periplasm] → 2-Acyl-sn-glycero-3-phosphoethanolamine (n-C16:0) [cytosol]

11. 2-Acyl-sn-glycero-3-phosphoethanolamine (n-C16:1) transporter via facilitated diffusion (periplasm) (2AGPE161tipp)
   2-Acyl-sn-glycero-3-phosphoethanolamine (n-C16:1) [periplasm] → 2-Acyl-sn-glycero-3-phosphoethanolamine (n-C16:1) [cytosol]

12. 2-Acyl-sn-glycero-3-phosphoethanolamine (n-C18:0) transporter via facilitated diffusion (periplasm) (2AGPE180tipp)
   2-Acyl-sn-glycero-3-phosphoethanolamine (n-C18:0) [periplasm] → 2-Acyl-sn-glycero-3-phosphoethanolamine (n-C18:0) [cytosol]

13. 2-Acyl-sn-glycero-3-phosphoethanolamine (n-C18:1) transporter via facilitated diffusion (periplasm) (2AGPE181tipp)
   2-Acyl-sn-glycero-3-phosphoethanolamine (n-C18:1) [periplasm] → 2-Acyl-sn-glycero-3-phosphoethanolamine (n-C18:1) [cytosol]

14. 2-Acyl-sn-glycero-3-phosphoglycerol (n-C12:0) transporter via facilitated diffusion (periplasm) (2AGPG120tipp)
   2-Acyl-sn-glycero-3-phosphoglycerol (n-C12:0) [periplasm] → 2-Acyl-sn-glycero-3-phosphoglycerol (n-C12:0) [cytosol]

15. 2-Acyl-sn-glycero-3-phosphoglycerol (n-C14:0) transporter via facilitated diffusion (periplasm) (2AGPG140tipp)
   2-Acyl-sn-glycero-3-phosphoglycerol (n-C14:0) [periplasm] → 2-Acyl-sn-glycero-3-phosphoglycerol (n-C14:0) [cytosol]

16. 2-Acyl-sn-glycero-3-phosphoglycerol (n-C14:1) transporter via facilitated diffusion (periplasm) (2AGPG141tipp)
   2-Acyl-sn-glycero-3-phosphoglycerol (n-C14:1) [periplasm] → 2-Acyl-sn-glycero-3-phosphoglycerol (n-C14:1) [cytosol]

17. 2-Acyl-sn-glycero-3-phosphoglycerol (n-C16:0) transporter via facilitated diffusion (periplasm) (2AGPG160tipp)
   2-Acyl-sn-glycero-3-phosphoglycerol (n-C16:0) [periplasm] → 2-Acyl-sn-glycero-3-phosphoglycerol (n-C16:0) [cytosol]

18. 2-Acyl-sn-glycero-3-phosphoglycerol (n-C16:1) transporter via facilitated diffusion (periplasm) (2AGPG161tipp)
   2-Acyl-sn-glycero-3-phosphoglycerol (n-C16:1) [periplasm] → 2-Acyl-sn-glycero-3-phosphoglycerol (n-C16:1) [cytosol]

19. 2-Acyl-sn-glycero-3-phosphoglycerol (n-C18:0) transporter via facilitated diffusion (periplasm) (2AGPG180tipp)
   2-Acyl-sn-glycero-3-phosphoglycerol (n-C18:0) [periplasm] → 2-Acyl-sn-glycero-3-phosphoglycerol (n-C18:0) [cytosol]

20. 2-Acyl-sn-glycero-3-phosphoglycerol (n-C18:1) transporter via facilitated diffusion (periplasm) (2AGPG181tipp)
   2-Acyl-sn-glycero-3-phosphoglycerol (n-C18:1) [periplasm] → 2-Acyl-sn-glycero-3-phosphoglycerol (n-C18:1) [cytosol]

21. 3,4DHBZ1t LPAREN pp RPAREN (3_4DHBZ1t_pp)
   H+ [periplasm] + 3,4-Dihydroxybenzoate [periplasm] ⇌ H+ [cytosol] + 3,4-Dihydroxybenzoate [cytosol]

22. H+/Isovalerate symport (periplasm) (3MBt2pp)
   H+ [periplasm] + 3-Methylbutanoic acid [periplasm] → H+ [cytosol] + 3-Methylbutanoic acid [cytosol]
   Genes: WP_006563057.1

23. Na+/Isovalerate symport (periplasm) (3MBt4pp)
   Sodium [periplasm] + 3-Methylbutanoic acid [periplasm] → Sodium [cytosol] + 3-Methylbutanoic acid [cytosol]
   Genes: WP_006563057.1

24. 4-hydroxy-L-threonine transport (4HTHRtrpp)
   H+ [periplasm] + 4-Hydroxy-L-threonine [periplasm] ⇌ 4-Hydroxy-L-threonine [cytosol] + H+ [cytosol]

25. Acetate reversible transport via proton symport (periplasm) (ACt2rpp)
   Acetate [periplasm] + H+ [periplasm] ⇌ Acetate [cytosol] + H+ [cytosol]
   Genes: WP_006563057.1

26. Na+/Acetate symport (periplasm) (ACt4pp)
   Acetate [periplasm] + Sodium [periplasm] ⇌ Acetate [cytosol] + Sodium [cytosol]
   Genes: WP_006563057.1

27. D-alanyl-D-alanine (DalaDala) transport via ABC system (periplasm) (ALAALAabcpp)
   ATP [cytosol] + H2O [cytosol] + D-Alanyl-D-alanine [periplasm] → ADP [cytosol] + D-Alanyl-D-alanine [cytosol] + H+ [cytosol] + Phosphate [cytosol]
   Genes: WP_006560761.1 and WP_006560762.1 and WP_006561511.1 and WP_006562383.1 and WP_044201604.1

28. L-arginine transport via ABC system (periplasm) (ARGabcpp), EC 3.6.3.21
   ATP [cytosol] + H2O [cytosol] + L-Arginine [periplasm] → ADP [cytosol] + L-Arginine [cytosol] + H+ [cytosol] + Phosphate [cytosol]
   Genes: (WP_006561987.1 and WP_006562622.1) or (WP_006562213.1 and WP_006562215.1 and WP_044200412.1 and WP_044200413.1)

29. Arsenite transporter via sodium antiport (periplasm) (ASO3t4pp)
   Arsenite [cytosol] + Sodium [periplasm] → Sodium [cytosol] + Arsenite [periplasm]
   Genes: WP_006563781.1

30. L-aspartate transport via ABC system (periplasm) (ASPabcpp), EC 3.6.3.21
   ATP [cytosol] + H2O [cytosol] + L-Aspartate [periplasm] → ADP [cytosol] + L-Aspartate [cytosol] + H+ [cytosol] + Phosphate [cytosol]
   Genes: WP_006562213.1 and WP_006562215.1 and WP_044200412.1 and WP_044200413.1

31. Butyrate transport via proton symport, reversible (periplasm) (BUTt2rpp)
   Butyrate (n-C4:0) [periplasm] + H+ [periplasm] ⇌ Butyrate (n-C4:0) [cytosol] + H+ [cytosol]
   Genes: WP_006563057.1

32. Butyrate transport via sodium symport (periplasm) (BUTt4pp)
   Butyrate (n-C4:0) [periplasm] + Sodium [periplasm] → Butyrate (n-C4:0) [cytosol] + Sodium [cytosol]
   Genes: WP_006563057.1

33. Cellobiose transport via PEPPyr PTS (CELBpts)
   Phosphoenolpyruvate [cytosol] + Cellobiose [extracellular space] → Pyruvate [cytosol] + 6pgg c [cytosol]

34. Pyruvate reversible transport via proton symport (periplasm) (PYRt2rpp)
   H+ [periplasm] + Pyruvate [periplasm] ⇌ H+ [cytosol] + Pyruvate [cytosol]
   Genes: WP_006563057.1

35. L-Cysteinylglycine (Cys-Gly) transport via ABC system (periplasm) (CGLYabcpp)
   ATP [cytosol] + H2O [cytosol] + Cys-Gly [periplasm] → ADP [cytosol] + Cys-Gly [cytosol] + H+ [cytosol] + Phosphate [cytosol]
   Genes: WP_006560761.1 and WP_006560762.1 and WP_006561511.1 and WP_006562383.1 and WP_044201604.1

36. D-carnitine transport via ABC system (periplasm) (CRNDabcpp)
   ATP [cytosol] + H2O [cytosol] + D-Carnitine [periplasm] → ADP [cytosol] + D-Carnitine [cytosol] + H+ [cytosol] + Phosphate [cytosol]

37. D-carnitine outward transport (H+ antiport) (CRNDt2rpp)
   D-Carnitine [periplasm] + H+ [periplasm] ⇌ D-Carnitine [cytosol] + H+ [cytosol]
   Genes: WP_006561319.1

38. L-carnitine outward transport (H+ antiport) (CRNt2rpp)
   L-Carnitine [periplasm] + H+ [periplasm] ⇌ L-Carnitine [cytosol] + H+ [cytosol]
   Genes: WP_006561319.1

39. L-cysteine export via facilitated transport (CYStpp)
   L-Cysteine [cytosol] → L-Cysteine [periplasm]
   Genes: WP_006563089.1

40. Fatty-acid--CoA ligase (butanoate transport via vectoral Co-A coupling) (FACOAL40t2pp)
   ATP [cytosol] + CoA [cytosol] + Butyrate (n-C4:0) [periplasm] + H+ [periplasm] → AMP [cytosol] + Butanoyl-CoA [cytosol] + H+ [cytosol] + Diphosphate [cytosol]
   Genes: WP_006563311.1

41. Fatty-acid--CoA ligase (isovalerate transport via vectoral Co-A coupling) (FACOAL50It2pp)
   ATP [cytosol] + CoA [cytosol] + H+ [periplasm] + 3-Methylbutanoic acid [periplasm] → AMP [cytosol] + H+ [cytosol] + Diphosphate [cytosol] + Isovaleryl-CoA [cytosol]
   Genes: WP_006563311.1

42. Iron (II) transport via ABC system (GTP) (periplasm) (FE2Gabcpp)
   GTP [cytosol] + H2O [cytosol] + Fe2+ [periplasm] → Fe2+ [cytosol] + GDP [cytosol] + H+ [cytosol] + Phosphate [cytosol]
   Genes: WP_044201913.1

43. Iron (III) transport via ABC system (GTP) (periplasm) (FE3Gabcpp)
   GTP [cytosol] + H2O [cytosol] + Fe3+ [periplasm] → Fe3+ [cytosol] + GDP [cytosol] + H+ [cytosol] + Phosphate [cytosol]
   Genes: WP_044201913.1

44. Enterochelin transport2 via ABC system periplasm (FEENTER2tpp)
   ATP [cytosol] + Enterochelin [cytosol] + H2O [cytosol] → ADP [cytosol] + H+ [cytosol] + Phosphate [cytosol] + Enterochelin [periplasm]
   Genes: WP_083778540.1

45. L-glutamate transport via ABC system (periplasm) (GLUabcpp), EC 3.6.3.21
   ATP [cytosol] + H2O [cytosol] + L-Glutamate [periplasm] → ADP [cytosol] + L-Glutamate [cytosol] + H+ [cytosol] + Phosphate [cytosol]
   Genes: WP_006562213.1 and WP_006562215.1 and WP_044200412.1 and WP_044200413.1

46. Glutathione export via ABC system (cytoplasm to periplasm) (GTHRDabc2pp)
   ATP [cytosol] + Reduced glutathione [cytosol] + H2O [cytosol] → ADP [cytosol] + H+ [cytosol] + Phosphate [cytosol] + Reduced glutathione [periplasm]
   Genes: WP_006561313.1

47. H2O transport via diffusion (periplasm) (H2Otpp)
   H2O [periplasm] ⇌ H2O [cytosol]
   Genes: none (spontaneous)

48. L-histidine transport via ABC system (periplasm) (HISabcpp), EC 3.6.3.21
   ATP [cytosol] + H2O [cytosol] + L-Histidine [periplasm] → ADP [cytosol] + H+ [cytosol] + L-Histidine [cytosol] + Phosphate [cytosol]
   Genes: (WP_006561987.1 and WP_006562622.1) or (WP_006562213.1 and WP_006562215.1 and WP_044200412.1 and WP_044200413.1)

49. L-isoleucine transport via ABC system (periplasm) (ILEabcpp)
   ATP [cytosol] + H2O [cytosol] + L-Isoleucine [periplasm] → ADP [cytosol] + H+ [cytosol] + L-Isoleucine [cytosol] + Phosphate [cytosol]
   Genes: (WP_006562213.1 and WP_006562215.1 and WP_044200412.1 and WP_044200413.1) or (WP_006561176.1 and WP_006561177.1 and WP_006561259.1 and WP_006561260.1 and WP_044199539.1)

50. L-isoleucine reversible transport via proton symport (periplasm) (ILEt2rpp)
   H+ [periplasm] + L-Isoleucine [periplasm] ⇌ H+ [cytosol] + L-Isoleucine [cytosol]

51. L-leucine transport via ABC system (periplasm) (LEUabcpp)
   ATP [cytosol] + H2O [cytosol] + L-Leucine [periplasm] → ADP [cytosol] + H+ [cytosol] + L-Leucine [cytosol] + Phosphate [cytosol]
   Genes: (WP_006562213.1 and WP_006562215.1 and WP_044200412.1 and WP_044200413.1) or (WP_006561176.1 and WP_006561177.1 and WP_006561259.1 and WP_006561260.1 and WP_044199539.1)

52. Melibiose transport in via symport (periplasm) (MELIBt2pp)
   H+ [periplasm] + Melibiose [periplasm] → H+ [cytosol] + Melibiose [cytosol]
   Genes: WP_006562502.1

53. L-methionine transport via ABC system (periplasm) (METabcpp)
   ATP [cytosol] + H2O [cytosol] + L-Methionine [periplasm] → ADP [cytosol] + H+ [cytosol] + L-Methionine [cytosol] + Phosphate [cytosol]
   Genes: WP_006562213.1 and WP_006562215.1 and WP_044200412.1 and WP_044200413.1

54. Ammonium transport out via K+ antiport (periplasm) (NH4t4pp)
   Potassium [cytosol] + Ammonium [periplasm] → Ammonium [cytosol] + Potassium [periplasm]
   Genes: WP_044200568.1

55. Phosphatidate transport via ABC system (n-C12:0, periplasm) (PA120abcpp)
   ATP [cytosol] + H2O [cytosol] + 1,2-didodecanoyl-sn-glycerol 3-phosphate [cytosol] → ADP [cytosol] + H+ [cytosol] + Phosphate [cytosol] + 1,2-didodecanoyl-sn-glycerol 3-phosphate [periplasm]
   Genes: WP_006562531.1 or WP_044200588.1

56. Phosphatidate transport via ABC system (n-C14:0, periplasm) (PA140abcpp)
   ATP [cytosol] + H2O [cytosol] + 1,2-ditetradecanoyl-sn-glycerol 3-phosphate [cytosol] → ADP [cytosol] + H+ [cytosol] + Phosphate [cytosol] + 1,2-ditetradecanoyl-sn-glycerol 3-phosphate [periplasm]
   Genes: WP_006562531.1 or WP_044200588.1

57. Phosphatidate transport via ABC system (n-C14:1, periplasm) (PA141abcpp)
   ATP [cytosol] + H2O [cytosol] + 1,2-ditetradec-7-enoyl-sn-glycerol 3-phosphate [cytosol] → ADP [cytosol] + H+ [cytosol] + Phosphate [cytosol] + 1,2-ditetradec-7-enoyl-sn-glycerol 3-phosphate [periplasm]
   Genes: WP_006562531.1 or WP_044200588.1

58. Phosphatidate transport via ABC system (n-C16:0, periplasm) (PA160abcpp)
   ATP [cytosol] + H2O [cytosol] + 1,2-dihexadecanoyl-sn-glycerol 3-phosphate [cytosol] → ADP [cytosol] + H+ [cytosol] + Phosphate [cytosol] + 1,2-dihexadecanoyl-sn-glycerol 3-phosphate [periplasm]
   Genes: WP_006562531.1 or WP_044200588.1

59. Phosphatidate transport via ABC system (n-C16:1, periplasm) (PA161abcpp)
   ATP [cytosol] + H2O [cytosol] + 1,2-dihexadec-9-enoyl-sn-glycerol 3-phosphate [cytosol] → ADP [cytosol] + H+ [cytosol] + Phosphate [cytosol] + 1,2-dihexadec-9-enoyl-sn-glycerol 3-phosphate [periplasm]
   Genes: WP_006562531.1 or WP_044200588.1

60. Phosphatidate transport via ABC system (n-C18:0, periplasm) (PA180abcpp)
   ATP [cytosol] + H2O [cytosol] + 1,2-dioctadecanoyl-sn-glycerol 3-phosphate [cytosol] → ADP [cytosol] + H+ [cytosol] + Phosphate [cytosol] + 1,2-dioctadecanoyl-sn-glycerol 3-phosphate [periplasm]
   Genes: WP_006562531.1 or WP_044200588.1

61. Phosphatidate transport via ABC system (n-C18:1, periplasm) (PA181abcpp)
   ATP [cytosol] + H2O [cytosol] + 1,2-dioctadec-11-enoyl-sn-glycerol 3-phosphate [cytosol] → ADP [cytosol] + H+ [cytosol] + Phosphate [cytosol] + 1,2-dioctadec-11-enoyl-sn-glycerol 3-phosphate [periplasm]
   Genes: WP_006562531.1 or WP_044200588.1

62. Phosphatidylethanolamine transport via ABC system (n-C14:0, periplasm) (PE140abcpp)
   ATP [cytosol] + H2O [cytosol] + Phosphatidylethanolamine (ditetradecanoyl, n-C14:0) [cytosol] → ADP [cytosol] + H+ [cytosol] + Phosphate [cytosol] + Phosphatidylethanolamine (ditetradecanoyl, n-C14:0) [periplasm]
   Genes: WP_006562531.1 or WP_044200588.1

63. Phosphatidylethanolamine transport via ABC system (n-C14:1, periplasm) (PE141abcpp)
   ATP [cytosol] + H2O [cytosol] + Phosphatidylethanolamine (ditetradec-7-enoyl, n-C14:1) [cytosol] → ADP [cytosol] + H+ [cytosol] + Phosphate [cytosol] + Phosphatidylethanolamine (ditetradec-7-enoyl, n-C14:1) [periplasm]
   Genes: WP_006562531.1 or WP_044200588.1

64. Phosphatidylethanolamine transport via ABC system (n-C16:0, periplasm) (PE160abcpp)
   ATP [cytosol] + H2O [cytosol] + Phosphatidylethanolamine (dihexadecanoyl, n-C16:0) [cytosol] → ADP [cytosol] + H+ [cytosol] + Phosphate [cytosol] + Phosphatidylethanolamine (dihexadecanoyl, n-C16:0) [periplasm]
   Genes: WP_006562531.1 or WP_044200588.1

65. Phosphatidylethanolamine transport via ABC system (n-C16:1, periplasm) (PE161abcpp)
   ATP [cytosol] + H2O [cytosol] + Phosphatidylethanolamine (dihexadec-9enoyl, n-C16:1) [cytosol] → ADP [cytosol] + H+ [cytosol] + Phosphate [cytosol] + Phosphatidylethanolamine (dihexadec-9enoyl, n-C16:1) [periplasm]
   Genes: WP_006562531.1 or WP_044200588.1

66. Phosphatidylethanolamine transport via ABC system (n-C18:0, periplasm) (PE180abcpp)
   ATP [cytosol] + H2O [cytosol] + Phosphatidylethanolamine (dioctadecanoyl, n-C18:0) [cytosol] → ADP [cytosol] + H+ [cytosol] + Phosphate [cytosol] + Phosphatidylethanolamine (dioctadecanoyl, n-C18:0) [periplasm]
   Genes: WP_006562531.1 or WP_044200588.1

67. Phosphatidylethanolamine transport via ABC system (n-C18:1, periplasm) (PE181abcpp)
   ATP [cytosol] + H2O [cytosol] + Phosphatidylethanolamine (dioctadec-11-enoyl, n-C18:1) [cytosol] → ADP [cytosol] + H+ [cytosol] + Phosphate [cytosol] + Phosphatidylethanolamine (dioctadec-11-enoyl, n-C18:1) [periplasm]
   Genes: WP_006562531.1 or WP_044200588.1

68. Phosphatidylglycerol transport via ABC system (n-C12:0, periplasm) (PG120abcpp)
   ATP [cytosol] + H2O [cytosol] + Phosphatidylglycerol (didodecanoyl, n-C12:0) [cytosol] → ADP [cytosol] + H+ [cytosol] + Phosphate [cytosol] + Phosphatidylglycerol (didodecanoyl, n-C12:0) [periplasm]
   Genes: WP_006562531.1 or WP_044200588.1

69. Phosphatidylglycerol transport via ABC system (n-C14:0, periplasm) (PG140abcpp)
   ATP [cytosol] + H2O [cytosol] + Phosphatidylglycerol (ditetradecanoyl, n-C14:0) [cytosol] → ADP [cytosol] + H+ [cytosol] + Phosphate [cytosol] + Phosphatidylglycerol (ditetradecanoyl, n-C14:0) [periplasm]
   Genes: WP_006562531.1 or WP_044200588.1

70. Phosphatidylglycerol transport via ABC system (n-C14:1, periplasm) (PG141abcpp)
   ATP [cytosol] + H2O [cytosol] + Phosphatidylglycerol (ditetradec-7-enoyl, n-C14:1) [cytosol] → ADP [cytosol] + H+ [cytosol] + Phosphate [cytosol] + Phosphatidylglycerol (ditetradec-7-enoyl, n-C14:1) [periplasm]
   Genes: WP_006562531.1 or WP_044200588.1

71. Phosphatidylglycerol transport via ABC system (n-C16:0, periplasm) (PG160abcpp)
   ATP [cytosol] + H2O [cytosol] + Phosphatidylglycerol (dihexadecanoyl, n-C16:0) [cytosol] → ADP [cytosol] + H+ [cytosol] + Phosphate [cytosol] + Phosphatidylglycerol (dihexadecanoyl, n-C16:0) [periplasm]
   Genes: WP_006562531.1 or WP_044200588.1

72. Phosphatidylglycerol transport via ABC system (n-C16:1, periplasm) (PG161abcpp)
   ATP [cytosol] + H2O [cytosol] + Phosphatidylglycerol (dihexadec-9-enoyl, n-C16:1) [cytosol] → ADP [cytosol] + H+ [cytosol] + Phosphate [cytosol] + Phosphatidylglycerol (dihexadec-9-enoyl, n-C16:1) [periplasm]
   Genes: WP_006562531.1 or WP_044200588.1

73. Phosphatidylglycerol transport via ABC system (n-C18:0, periplasm) (PG180abcpp)
   ATP [cytosol] + H2O [cytosol] + Phosphatidylglycerol (dioctadecanoyl, n-C18:0) [cytosol] → ADP [cytosol] + H+ [cytosol] + Phosphate [cytosol] + Phosphatidylglycerol (dioctadecanoyl, n-C18:0) [periplasm]
   Genes: WP_006562531.1 or WP_044200588.1

74. Phosphatidylglycerol transport via ABC system (n-C18:1, periplasm) (PG181abcpp)
   ATP [cytosol] + H2O [cytosol] + Phosphatidylglycerol (dioctadec-11-enoyl, n-C18:1) [cytosol] → ADP [cytosol] + H+ [cytosol] + Phosphate [cytosol] + Phosphatidylglycerol (dioctadec-11-enoyl, n-C18:1) [periplasm]
   Genes: WP_006562531.1 or WP_044200588.1

75. Phosphatidylglycerophosphate transport via ABC system (n-C12:0, periplasm) (PGP120abcpp)
   ATP [cytosol] + H2O [cytosol] + Phosphatidylglycerophosphate (didodecanoyl, n-C12:0) [cytosol] → ADP [cytosol] + H+ [cytosol] + Phosphate [cytosol] + Phosphatidylglycerophosphate (didodecanoyl, n-C12:0) [periplasm]
   Genes: WP_006562531.1 or WP_044200588.1

76. Phosphatidylglycerophosphate transport via ABC system (n-C14:0, periplasm) (PGP140abcpp)
   ATP [cytosol] + H2O [cytosol] + Phosphatidylglycerophosphate (ditetradecanoyl, n-C14:0) [cytosol] → ADP [cytosol] + H+ [cytosol] + Phosphate [cytosol] + Phosphatidylglycerophosphate (ditetradecanoyl, n-C14:0) [periplasm]
   Genes: WP_006562531.1 or WP_044200588.1

77. Phosphatidylglycerophosphate transport via ABC system (n-C14:1, periplasm) (PGP141abcpp)
   ATP [cytosol] + H2O [cytosol] + Phosphatidylglycerophosphate (ditetradec-7-enoyl, n-C14:1) [cytosol] → ADP [cytosol] + H+ [cytosol] + Phosphate [cytosol] + Phosphatidylglycerophosphate (ditetradec-7-enoyl, n-C14:1) [periplasm]
   Genes: WP_006562531.1 or WP_044200588.1

78. Phosphatidylglycerophosphate transport via ABC system (n-C16:0, periplasm) (PGP160abcpp)
   ATP [cytosol] + H2O [cytosol] + Phosphatidylglycerophosphate (dihexadecanoyl, n-C16:0) [cytosol] → ADP [cytosol] + H+ [cytosol] + Phosphate [cytosol] + Phosphatidylglycerophosphate (dihexadecanoyl, n-C16:0) [periplasm]
   Genes: WP_006562531.1 or WP_044200588.1

79. Phosphatidylglycerophosphate transport via ABC system (n-C16:1, periplasm) (PGP161abcpp)
   ATP [cytosol] + H2O [cytosol] + Phosphatidylglycerophosphate (dihexadec-9-enoyl, n-C16:1) [cytosol] → ADP [cytosol] + H+ [cytosol] + Phosphate [cytosol] + Phosphatidylglycerophosphate (dihexadec-9-enoyl, n-C16:1) [periplasm]
   Genes: WP_006562531.1 or WP_044200588.1

80. Phosphatidylglycerophosphate transport via ABC system (n-C18:0, periplasm) (PGP180abcpp)
   ATP [cytosol] + H2O [cytosol] + Phosphatidylglycerophosphate (dioctadecanoyl, n-C18:0) [cytosol] → ADP [cytosol] + H+ [cytosol] + Phosphate [cytosol] + Phosphatidylglycerophosphate (dioctadecanoyl, n-C18:0) [periplasm]
   Genes: WP_006562531.1 or WP_044200588.1

81. Phosphatidylglycerophosphate transport via ABC system (n-C18:1, periplasm) (PGP181abcpp)
   ATP [cytosol] + H2O [cytosol] + Phosphatidylglycerophosphate (dioctadec-11-enoyl, n-C18:1) [cytosol] → ADP [cytosol] + H+ [cytosol] + Phosphate [cytosol] + Phosphatidylglycerophosphate (dioctadec-11-enoyl, n-C18:1) [periplasm]
   Genes: WP_006562531.1 or WP_044200588.1

82. Inorganic diphosphatase (one proton translocation) (periplasm) (PPA_1pp), EC 3.6.1.1
   H2O [cytosol] + Diphosphate [cytosol] → 2 Phosphate [cytosol] + H+ [periplasm]
   Genes: WP_006561096.1

83. H+/Propionate symporter (periplasm) (PPAt2pp)
   H+ [periplasm] + Propionate (n-C3:0) [periplasm] → H+ [cytosol] + Propionate (n-C3:0) [cytosol]
   Genes: WP_006563057.1

84. Na+/Propionate symporter (periplasm) (PPAt4pp)
   Sodium [periplasm] + Propionate (n-C3:0) [periplasm] → Sodium [cytosol] + Propionate (n-C3:0) [cytosol]
   Genes: WP_006563057.1

85. L-proline transport via ABC system (periplasm) (PROabcpp)
   ATP [cytosol] + H2O [cytosol] + L-Proline [periplasm] → ADP [cytosol] + H+ [cytosol] + Phosphate [cytosol] + L-Proline [cytosol]
   Genes: WP_006562213.1 and WP_006562215.1 and WP_044200412.1 and WP_044200413.1

86. L-proline reversible transport via proton symport (periplasm) (PROt2rpp)
   H+ [periplasm] + L-Proline [periplasm] ⇌ H+ [cytosol] + L-Proline [cytosol]
   Genes: WP_006561319.1

87. L-Prolinylglycine (Pro-Gly) transport via ABC system (periplasm) (PROGLYabcpp)
   ATP [cytosol] + H2O [cytosol] + L-Prolinylglycine [periplasm] → ADP [cytosol] + H+ [cytosol] + Phosphate [cytosol] + L-Prolinylglycine [cytosol]
   Genes: WP_006560761.1 and WP_006560762.1 and WP_006561511.1 and WP_006562383.1 and WP_044201604.1

88. Pyruvate transport via sodium symport (PYRt4pp)
   Sodium [periplasm] + Pyruvate [periplasm] → Sodium [cytosol] + Pyruvate [cytosol]
   Genes: WP_006563057.1

89. Salmochelin S4 transport via ABC system periplasm (SALCHS4abcpp)
   ATP [cytosol] + H2O [cytosol] + Salmochelin-S4 [cytosol] → ADP [cytosol] + H+ [cytosol] + Phosphate [cytosol] + Salmochelin-S4 [periplasm]
   Genes: WP_083778540.1

90. Shikimate transport in via proton symport (periplasm) (SKMt2pp)
   H+ [periplasm] + Shikimate [periplasm] → H+ [cytosol] + Shikimate [cytosol]
   Genes: WP_006563641.1

91. Arsenate reversible transport via symport (periplasm) (ASO4rt2rpp)
   H+ [periplasm] + Arsenate [periplasm] ⇌ Arsenate [cytosol] + H+ [cytosol]

92. Arsenate transporter via sodium antiport (periplasm) (ASO4t4pp)
   Arsenate [cytosol] + Sodium [periplasm] → Sodium [cytosol] + Arsenate [periplasm]
   Genes: WP_006563781.1

93. Spermidine transport via ABC system (periplasm) (SPMDabcpp), EC 3.6.3.31
   ATP [cytosol] + H2O [cytosol] + Spermidine [periplasm] → ADP [cytosol] + H+ [cytosol] + Phosphate [cytosol] + Spermidine [cytosol]

94. Spermidine transport out via proton antiport (periplasm) (SPMDt3pp)
   Spermidine [cytosol] + H+ [periplasm] → H+ [cytosol] + Spermidine [periplasm]
   Genes: WP_006562746.1 or (WP_006561996.1 and WP_006562746.1)

Genes: WP_006563057.1, WP_006560761.1, WP_006560762.1, WP_006561511.1, WP_006562383.1, WP_044201604.1, WP_006561987.1, WP_006562622.1, WP_006562213.1, WP_006562215.1, WP_044200412.1, WP_044200413.1, WP_006563781.1, WP_006561319.1, WP_006563089.1, WP_006563311.1, WP_044201913.1, WP_083778540.1, WP_006561313.1, WP_006561176.1, WP_006561177.1, WP_006561259.1, WP_006561260.1, WP_044199539.1, WP_006562502.1, WP_044200568.1, WP_006562531.1, WP_044200588.1, WP_006561096.1, WP_006563641.1, WP_006562746.1, WP_006561996.1